Organism: Oryza sativa Japonica Group
Source: MapMan bin assignment (MapMan store resource 541)

Genes assigned to this bin (1):
- LOC4332227 (protein SPA, chloroplastic)

MapMan bin: Protein modification > cysteine disulfide formation > chloroplast > protein disulfide isomerase (LQY1)
Identifier: 18.12.2.2
Parent bin: Protein modification > cysteine disulfide formation > chloroplast
